UDP-N-acetyl-alpha-D-glucosamine biosynthesis in Pengzhenrongella sicca

Class: Nucleotide-sugar biosynthesis. Proteins placed by automatic annotation (unreviewed entries).

Sub-pathway: UDP-N-acetyl-alpha-D-glucosamine from N-acetyl-alpha-D-glucosamine 1-phosphate
Step 1 of 1: UDP-N-acetylglucosamine diphosphorylase (EC 2.7.7.23); glucosamine-1-phosphate N-acetyltransferase (EC 2.3.1.157). Genes: glmU (J4E96_16530, A0A8A4ZDE9)
  N-acetyl-alpha-D-glucosamine 1-phosphate + UTP + H(+) = UDP-N-acetyl-alpha-D-glucosamine + diphosphate [RHEA:13509]
  alpha-D-glucosamine 1-phosphate + acetyl-CoA = N-acetyl-alpha-D-glucosamine 1-phosphate + CoA + H(+) [RHEA:13725]
